Organism: Marinomonas alcarazii. Proteins placed by automatic annotation (unreviewed entries).

Member: glucosamine-1-phosphate N-acetyltransferase (EC 2.3.1.157); UDP-N-acetylglucosamine diphosphorylase (EC 2.7.7.23). Genes: glmU (DFP75_10774, A0A318V7G5)
  alpha-D-glucosamine 1-phosphate + acetyl-CoA = N-acetyl-alpha-D-glucosamine 1-phosphate + CoA + H(+) [RHEA:13725]
  N-acetyl-alpha-D-glucosamine 1-phosphate + UTP + H(+) = UDP-N-acetyl-alpha-D-glucosamine + diphosphate [RHEA:13509]
Member: UDP-3-O-(3-hydroxymyristoyl)glucosamine N-acyltransferase (EC 2.3.1.191). Genes: lpxD (DFP75_11161, A0A318UQE3)
  a UDP-3-O-[(3R)-3-hydroxyacyl]-alpha-D-glucosamine + a (3R)-hydroxyacyl-[ACP] = a UDP-2-N,3-O-bis[(3R)-3-hydroxyacyl]-alpha-D-glucosamine + holo-[ACP] + H(+) [RHEA:53836]
Member: lipid-A-disaccharide synthase (EC 2.4.1.182). Genes: lpxB (DFP75_11164, A0A318UXD6)
  a lipid X + a UDP-2-N,3-O-bis[(3R)-3-hydroxyacyl]-alpha-D-glucosamine = a lipid A disaccharide + UDP + H(+) [RHEA:67828]

Pathway: LPS lipid A biosynthesis (bacterial outer membrane biogenesis) in Marinomonas alcarazii.
